# Protein modification > glycosylation > N-linked glycosylation > oligosaccharyl transferase (OST) complex > component OST1

Organism: Hordeum vulgare
Source: MapMan bin assignment (PLAZA 5.0)

Genes assigned to this bin (2):
- Horvu_MOREX_2H01G796500
- Horvu_MOREX_4H01G489800

Identifier: 18.1.1.5.1
Parent bin: Protein modification > glycosylation > N-linked glycosylation > oligosaccharyl transferase (OST) complex
